Methionine and cysteine metabolism in Mageeibacillus indolicus 0009 5
Subsystem of AGORA2 Mageeibacillus indolicus 0009 5, a genome-scale metabolic model of Mageeibacillus indolicus 0009 5, version 2.01. It holds 4 reactions and 5 genes.
Reactions are grouped by the subsystem they have in other AGORA2 strains.

1. S-adenosylhomocysteine nucleosidase reversible (AHCYSNS_r), EC 3.2.2.9
   S-Adenosyl-L-homocysteine + H2O <-> Adenine + S-Ribosyl-L-homocysteine  (cytoplasm)
   Genes: (HMPREF1632_RS03930 and HMPREF1632_RS03930) or HMPREF1632_RS03930 or HMPREF1632_RS03930

2. Methionine Adenosyltransferase (METAT), EC 2.5.1.6
   ATP + H2O + L-methionine -> S-Adenosyl-L-methionine + phosphate + Diphosphate  (cytoplasm)
   Genes: HMPREF1632_RS02600

3. RE3009C
   Phosphoadenosine phosphosulfate + Reduced thioredoxin -> 2 H+ + adenosine 3,5-bismonophosphate(4-) + Sulfite + Oxidized thioredoxin  (cytoplasm)
   Genes: HMPREF1632_RS06595

4. L-Serine Ammonia-Lyase Ec:4.3.1.17 (r0060)
   L-serine -> Ammonium + Pyruvate  (cytoplasm)
   Genes: HMPREF1632_RS03355 and HMPREF1632_RS03350

Genes: HMPREF1632_RS03930, HMPREF1632_RS02600, HMPREF1632_RS06595, HMPREF1632_RS03355, HMPREF1632_RS03350